# Phytohormone action > cytokinin > transport > cytokinin transporter (ABCG14)

Organism: Ceratophyllum demersum
Source: MapMan bin assignment (PLAZA 5.0)

Genes assigned to this bin (2):
- CDE12G0735
- CDE01G0384

Identifier: 11.4.4.1
Parent bin: Phytohormone action > cytokinin > transport
